Pathway: D-Amino acid metabolism - Flavobacterium cyclinae
KEGG pathway fcc00470
Organism: Flavobacterium cyclinae (Prokaryotes > Bacteria > Bacteroidota > Flavobacterium)
Genes are placed on KEGG's reference pathway by orthology. The organism may not use every step.
Class: Metabolism > Metabolism of other amino acids

Reactions
  L-Alanine <=> D-Alanine (R00401, EC 5.1.1.1). Catalysed by Alr-MurF fusion protein: LOS86_12905.
  D-Alanine => D-Alanyl-D-alanine. ATP + 2 D-Alanine <=> ADP + Orthophosphate + D-Alanyl-D-alanine (R01150, EC 6.3.2.4). Catalysed by D-alanine-D-alanine ligase: LOS86_05245.
  D-Glutamine => D-Glutamate. D-Glutamine + H2O <=> D-Glutamate + Ammonia (R01579, EC 3.5.1.2). Catalysed by glutaminase: LOS86_10560.
  D-Glutamate => UDP-N-acetylmuramoyl-L-alanyl-D-glutamate. ATP + UDP-N-acetylmuramoyl-L-alanine + D-Glutamate <=> ADP + Orthophosphate + UDP-N-acetylmuramoyl-L-alanyl-D-glutamate (R02783, EC 6.3.2.9). Catalysed by UDP-N-acetylmuramoylalanine--D-glutamate ligase: murD (LOS86_02695).
  L-Glutamate <=> D-Glutamate (R00260, EC 5.1.1.3). Catalysed by glutamate racemase: murI (LOS86_02165).
  LL-2,6-Diaminoheptanedioate <=> meso-2,6-Diaminoheptanedioate (R02735, EC 5.1.1.7). Catalysed by diaminopimelate epimerase: dapF (LOS86_03885).
  meso-2,6-Diaminoheptanedioate => L-Lysine. meso-2,6-Diaminoheptanedioate <=> L-Lysine + CO2 (R00451, EC 4.1.1.20). Catalysed by diaminopimelate decarboxylase: lysA (LOS86_09495).
